Pathway: Cationic antimicrobial peptide (CAMP) resistance - Vibrio pelagius
KEGG pathway vpg01503
Organism: Vibrio pelagius (Prokaryotes > Bacteria > other Gammaproteobacteria > Vibrio)
Projected from a reference pathway through KEGG orthologs, so not all of it need apply to this organism.
Class: Human Diseases > Drug resistance: antimicrobial

## Interactions and regulation (reference wiring, genes placed by orthology)
Key: -> activation, -| inhibition, => induced expression, =| repressed expression, --- binding, -+- dissociation, ..> indirect effect, -/- lost interaction, ... state change.
sapA --- LZI70_12635 [sapB]
cpxA -> LZI70_08065 [cpxR]/LZI70_16365 [cpxR]
LZI70_08065 [cpxR]/LZI70_16365 [cpxR] => LZI70_05680 [amiABC]; LZI70_18525 [ldtA_B_C_E]; LZI70_04885 [degP]; LZI70_07065 [dsbA]; LZI70_03575 [PPIA]
LZI70_12625 [sapD] --- LZI70_12635 [sapB]
LZI70_12620 [sapF] --- LZI70_12630 [sapC]
LZI70_02395 [acrA] group (LZI70_02395 [acrA], LZI70_06745 [acrA], LZI70_17175 [acrA], LZI70_18020 [acrA]) --- vexH group (vexH, LZI70_06750 [acrB], LZI70_17170 [acrB], LZI70_18015 [acrB])
the complex of LZI70_02395 [acrA] group + vexH group --- tolC/LZI70_00840 [tolC]/LZI70_00890 [tolC]
lpxA -> KDO2-lipid A

## Genes
LZI70_19830: phosphoethanolamine--lipid
sapA (LZI70_12640): peptide ABC transporter substrate-binding protein SapA [K19226]
LZI70_12635: ABC transporter permease subunit [K19227]
LZI70_12630: ABC transporter permease subunit [K19228]
LZI70_12625: ATP-binding cassette domain-containing protein [K19229]
LZI70_12620: ATP-binding cassette domain-containing protein [K19230]
cpxA (LZI70_08060): envelope stress sensor histidine kinase CpxA [K07640; EC 2.7.13.3]
LZI70_08065: response regulator [K07662]
LZI70_16365: response regulator transcription factor [K07662]
LZI70_05680: N-acetylmuramoyl-L-alanine amidase [K01448; EC 3.5.1.28]
LZI70_18525: L,D-transpeptidase family protein [K19236]
LZI70_04885: Do family serine endopeptidase [K04771; EC 3.4.21.107]
LZI70_07065: thiol:disulfide interchange protein DsbA/DsbL [K03673; EC 1.8.4.15]
LZI70_03575: peptidylprolyl isomerase [K03767; EC 5.2.1.8]
LZI70_02395: efflux RND transporter periplasmic adaptor subunit [K03585]
LZI70_06745: efflux RND transporter periplasmic adaptor subunit [K03585]
LZI70_17175: efflux RND transporter periplasmic adaptor subunit [K03585]
LZI70_18020: efflux RND transporter periplasmic adaptor subunit [K03585]
vexH (LZI70_02390): vibriobactin export RND transporter permease subunit VexH [K18138]
LZI70_06750: multidrug efflux RND transporter permease subunit [K18138]
LZI70_17170: efflux RND transporter permease subunit [K18138]
LZI70_18015: multidrug efflux RND transporter permease subunit [K18138]
LZI70_00840: TolC family protein [K12340]
LZI70_00890: TolC family protein [K12340]
tolC (LZI70_04925): outer membrane channel protein TolC [K12340]
lpxA (LZI70_10630): acyl-ACP--UDP-N-acetylglucosamine O-acyltransferase [K00677; EC 2.3.1.129]
